Methylamine degradation in Actinoplanes derwentensis

Class: One-carbon metabolism. Proteins placed by automatic annotation (unreviewed entries).

Other members. Genes: SAMN04489716_5743 (A0A1H2CGK7)
